MapMan bin: Protein modification > phosphorylation > CAMK protein kinase superfamily > protein kinase (PEPRK)
Species: Daucus carota
Database: MapMan bin assignment (PLAZA 5.0)
Identifier: 18.4.5.6
Parent bin: Protein modification > phosphorylation > CAMK protein kinase superfamily

Genes assigned to this bin (3):
- DCAR_005676
- DCAR_009574
- DCAR_021886
